Pathway: Non-homologous end-joining - Mycolicibacterium flavescens
KEGG pathway mflv03450
Organism: Mycolicibacterium flavescens (Prokaryotes > Bacteria > Actinomycetota > Mycolicibacterium)
The steps and any description are KEGG's general ones. This genome's genes are matched to them by orthology.
Class: Genetic Information Processing > Replication and repair

[Genes]
* NCTC10271_00851: Ku protein [K10979]
* NCTC10271_02243: DNA polymerase LigD-like ligase domain-containing protein [K01971; EC 6.5.1.1]
* NCTC10271_00861: DNA ligase D/DNA polymerase LigD [K01971; EC 6.5.1.1]
